Organism: Digitaria exilis
Source: MapMan bin assignment (PLAZA 5.0)

Hydroxy-tetrahydrodihydrodipicolinate synthase (5):
Dexi7B01G0016890 Dexi4B01G0019180 Dexi9A01G0021160 Dexi7A01G0016260 Dexi9B01G0020680

Hydroxy-tetrahydrodihydrodipicolinate reductase (3):
Dexi1A01G0013350, Dexi3B01G0022940, Dexi3A01G0022230

Diaminopimelate epimerase (4):
DexiUA01G0022870, Dexi3A01G0032760, Dexi3B01G0034270, DexiUA01G0022880

Diaminopimelate decarboxylase (2):
Dexi3A01G0034210 Dexi3B01G0035930

MapMan bin: Amino acid metabolism > biosynthesis > aspartate family > aspartate-derived amino acids > lysine
Identifier: 4.1.2.2.3
Parent bin: Amino acid metabolism > biosynthesis > aspartate family > aspartate-derived amino acids
Child terms with annotated genes: Amino acid metabolism > biosynthesis > aspartate family > aspartate-derived amino acids > lysine > hydroxy-tetrahydrodihydrodipicolinate synthase (5); Amino acid metabolism > biosynthesis > aspartate family > aspartate-derived amino acids > lysine > hydroxy-tetrahydrodihydrodipicolinate reductase (3); Amino acid metabolism > biosynthesis > aspartate family > aspartate-derived amino acids > lysine > diaminopimelate epimerase (4); Amino acid metabolism > biosynthesis > aspartate family > aspartate-derived amino acids > lysine > diaminopimelate decarboxylase (2)
